2764712.3 (emmamglass/ProbioticsAndWomensHealth), a genome-scale metabolic model of Lentihominibacter faecis: subsystems with one or two reactions
The model file names no subsystems; reactions are grouped by the subsystem or pathway that their identifiers have in BiGG, VMH, KEGG or MetaCyc, so a group may be only a fragment of its pathway.
The model names genes by KEGG entries, such as pfla:Pflav_073950. These are probably homologs, not this organism's own genes.

superpathway of seleno-compound metabolism
- Selenide + O-Acetyl-L-serine <=> Selenocysteine + Acetate in the cytosol. O3-Acetyl-L-serine acetate-lyase (adding hydrogen sulfide) (EC 2.5.1.47), encoded by pfla:Pflav_073950 or amic:Ami3637_04160 or pxv:FXF36_11230.

fatty acid beta-oxidation II (peroxisome)
- Hexanoyl-CoA + O2 => (2E)-Hexenoyl-CoA + H2O2 in the cytosol. Acyl-Coa Oxidase (EC 1.3.3.6), encoded by acac:EYQ97_11995 or ctc:CTC_01387 or acac:EYQ97_00785 or fnu:FN1424.

Glutathione metabolism
- R-S-Cysteinylglycine + H2O <=> Glycine + R-S-Alanine in the cytosol. Cytosol Aminopeptidase (EC 3.4.11.1, 3.4.11.2, 3.4.11.23), encoded by cpro:CPRO_18120 or amic:Ami3637_16855.
- Cys-Gly + H2O <=> Glycine + L-Cysteine in the cytosol. L-cysteinylglycine dipeptidase (EC 3.4.11.1, 3.4.11.2, 3.4.11.23), encoded by cpro:CPRO_18120 or amic:Ami3637_16855.

Lysine degradation
- L-3-Aminobutyryl-CoA => NH3 + Crotonyl-CoA in the cytosol. L-3-Aminobutyryl-CoA ammonia-lyase (EC 4.3.1.14), encoded by bprl:CL2_22180 or bprl:CL2_22290.
- 5-Oxopentanoate + H2O + NAD <=> Glutarate + NADH + 2 H+ in the cytosol. glutarate-semialdehyde:NAD+ oxidoreductase (EC 1.2.1.20), encoded by pnp:IJ22_14300.

Synthesis and degradation of ketone bodies
- Acetoacetyl-CoA + H2O + Acetyl-CoA => HMG-CoA + CoA + H+ in the cytosol. Hydroxymethylglutaryl Coa Synthase, Mitochondrial (EC 2.3.3.10, 4.1.3.5), encoded by sazo:D1868_04855.
- Acetoacetate + H+ => Acetone + CO2 in the cytosol. Acetoacetate Carboxy-Lyase (Acetone-Forming) (EC 4.1.1.4), encoded by dal:Dalk_0253.

Lipoic acid metabolism
- (R)-Lipoic acid + ATP => PPi + Lipoyl-AMP in the cytosol. ATP:lipoate adenylyltransferase (EC 2.7.7.63), encoded by csh:Closa_1530 or ntr:B0W44_06895.
- Lipoyl-AMP + Apoprotein <=> Protein N6-(lipoyl)lysine + AMP + 2 H+ in the cytosol. rxn07585 (EC 2.7.7.63), encoded by csh:Closa_1530 or ntr:B0W44_06895.

cyanate degradation
- H2CO3 + H+ <=> H2O + CO2 in the cytosol. Carbonic acid hydro-lyase (EC 4.2.1.1), encoded by psee:FRP1_15445.

Biosynthesis of unsaturated fatty acids
- 3-Oxostearoyl-CoA + NADPH + H+ <=> 3-Hydroxystearoyl-CoA + NADP in the cytosol. rxn07573 (EC 1.1.1.-), encoded by ccb:Clocel_4310 or amij:EQM06_11525 or mcb:Mycch_5292 or dwd:DSCW_59060 or nou:Natoc_4238.

glycerol degradation V
- Phosphoenolpyruvate + Glycerone => Glycerone-phosphate + Pyruvate in the cytosol. Phosphoenolpyruvate:glycerone phosphotransferase (EC 2.7.1.121), encoded by mts:MTES_0397.

Styrene degradation
- Acrylamide + H2O => Acrylate + NH3 in the cytosol. Acrylamidase (EC 3.5.1.4), encoded by lagg:B0E33_10030.

Fatty acid elongation
- Acetyl-CoA + Butyryl-CoA <=> 3-Oxohexanoyl-CoA + CoA in the cytosol. Acetyl-Coa C-Acyltransferase, Putative / 3-Ketoacyl-Coa Thiolase, Putative (EC 2.3.1.16, 2.3.1.9), encoded by cmiu:B1H56_13810 or amic:Ami3637_08500.

molybdenum cofactor biosynthesis
- Molybdate + 5'-O-{[({[(5aR,8R,9aR)-2-amino-4-oxo-6-sulfanyl-7-sulfido-3,5,5a,8,9a,10-hexahydro-4H-pyrano[3,2-g]pteridin-8-yl]methoxy}phosphinato)oxy]phosphinato}adenosine + H+ <=> Mo-molybdopterin + H2O + AMP in the cytosol. Adenylyl-Molybdopterin:Molybdate Molybdate Transferase (Amp-Forming) (EC 2.10.1.1), encoded by aai:AARI_04680 or iva:Isova_2221.

Benzoate degradation
- 2-Hydroxycyclohexane-1-carboxyl-CoA + NAD => 2-Oxocyclohexane-1-carbonyl-CoA + NADH + H+ in the cytosol. rxn03864 (EC 1.1.1.-), encoded by mye:AB431_24485.
- NADPH + H+ + Acetoacetyl-CoA <=> NADP + (S)-3-Hydroxybutyryl-CoA in the cytosol. (S)-3-Hydroxybutanoyl-CoA:NADP+ oxidoreductase (EC 1.1.1.157), encoded by spoa:EQM13_05485 or crs:FQB35_01040.

Metabolism of xenobiotics by cytochrome P450
- Chloral hydrate + NADH + H+ <=> Trichloroethanol + H2O + NAD in the cytosol. Trichloroethanol:NAD+ oxidoreductase (EC 1.1.1.1), encoded by gym:GYMC10_3212.

Naphthalene degradation
- (2-Naphthyl)methanol + NAD <=> 2-Naphthaldehyde + NADH + H+ in the cytosol. Alcohol:Nad+ Oxidoreductase (EC 1.1.1.1), encoded by gym:GYMC10_3212 or ock:EXM22_12425 or dsa:Desal_0467.
- 1-Naphthalenemethanol + NAD <=> 1-Naphthaldehyde + NADH + H+ in the cytosol. 1-Hydroxymethylnaphthalene:Nad+ Oxidoreductase (EC 1.1.1.1), encoded by gym:GYMC10_3212 or ock:EXM22_12425 or dsa:Desal_0467.

Retinol metabolism
- Retinol + NAD <=> Retinal + NADH + H+ in the cytosol. Retinol Dehydrogenase (EC 1.1.1.1, 1.1.1.105), encoded by gym:GYMC10_3212.

Caprolactam degradation
- 2-Oxepanone + H2O => 6-Hydroxyhexanoate + H+ in the cytosol. epsilon-Caprolactone lactonohydrolase (EC 3.1.1.-, 3.1.1.17), encoded by lmoi:VV02_16325 or lmoi:VV02_08280 or tphg:FUT81_14125.

Butirosin and neomycin biosynthesis
- NADPH + FMN + H+ <=> FMNH2 + NADP in the cytosol. FMN reductase (EC 1.5.1.-, 1.5.1.29, 1.5.1.38), encoded by nzl:D0T92_10740 or mpi:Mpet_2012 or pst:PSPTO_3451.
- NAD + FMNH2 <=> NADH + FMN + H+ in the cytosol. FMNH2:NAD+ oxidoreductase (EC 1.5.1.-, 1.5.1.29, 1.5.1.39), encoded by psil:PMA3_18105 or mpi:Mpet_2012 or prj:NCTC6933_00872.

pyruvate fermentation to acetate and lactate I
- NAD + CoA + Pyruvate <=> NADH + CO2 + Acetyl-CoA in the cytosol. Pyruvate Dehydrogenase (EC 1.2.1.-, 1.2.1.M10, 1.2.4.1), encoded by lhf:JCM16775_0837 or cpat:CLPA_c19680 or scg:SCI_0939 or awo:Awo_c01700 or cbol:CGC65_10745.

citrate lyase activation
- ATP + Dephospho-CoA <=> 2'-(5''-triphosphoribosyl)-3'-dephospho-CoA + Adenine in the cytosol. Atp:3'-Dephospho-Coa 5-Triphosphoribosyltransferase (EC 2.4.2.52, 2.7.8.25), encoded by auh:AWM75_07060.

Glycosphingolipid biosynthesis - ganglio series
- GM2 + H2O <=> N-Acetyl-beta-D-galactosamine + GM3 in the cytosol. N-Acetyl-D-galactosaminyl-(N-acetylneuraminyl)-D-galactosyl-D- glucosylceramide N-acetylhexosaminohydrolase (EC 3.2.1.52), encoded by erm:EYR00_13495 or fgg:FSB75_00750.

Sphingolipid metabolism
- Cerebroside + 5-acetamido-3,5-dideoxy-D-glycero-beta-D-galacto-non-2-ulopyranosonate <=> GM4 + H2O in the cytosol. Acylneuraminyl hydrolase (EC 3.2.1.18), encoded by roo:G5S37_06950.
- LacCer + H2O <=> alpha-D-Galactose + Glucocerebroside in the cytosol. R06099 (EC 3.2.1.23), encoded by soi:I872_08150.

N-Glycan biosynthesis
- Dolichyl phosphate + H+ + GDP-mannose <=> Dolichyl phosphate D-mannose + GDP in the cytosol. GDPmannose:dolichyl-phosphate O-beta-D-mannosyltransferase (EC 2.4.1.83), encoded by mag:amb1082.

Biosynthesis of ansamycins
- Aminofructose 6-phosphate + ribose-5-phosphate <=> Iminoerythrose 4-phosphate + Sedoheptulose7-phosphate in the cytosol. 1-deoxy-1-imino-D-erythrose 4-phosphate synthase (EC 2.2.1.1), encoded by amic:Ami3637_01605 or abut:Ami103574_07305.

Carbon fixation in photosynthetic organisms
- D-fructose-6-phosphate + Glyceraldehyde3-phosphate <=> D-Xylulose5-phosphate + D-Erythrose4-phosphate in the cytosol. Transketolase, Putative (EC 2.2.1.1), encoded by amic:Ami3637_01605 or abut:Ami103574_07305.
- Glycerone-phosphate + D-Erythrose4-phosphate <=> Sedoheptulose 1,7-bisphosphate in the cytosol. Sedoheptulose 1,7-Bisphosphate D-Glyceraldehyde-3-Phosphate-Lyase (EC 4.1.2.-, 4.1.2.13), encoded by amic:Ami3637_10985.

superpathway of cytosolic glycolysis (plants), pyruvate dehydrogenase and TCA cycle
- NAD + CoA + 2-Oxoglutarate <=> NADH + CO2 + Succinyl-CoA in the cytosol. 2-Oxoglutarate dehydrogenase complex (EC 1.2.1.M9, 1.2.4.2, 1.8.1.4), encoded by cpat:CLPA_c19680 or cbol:CGC65_10745.

Ascorbate and aldarate metabolism
- L-Galactose + NAD <=> L-Galactono-1,4-lactone + NADH + H+ in the cytosol. L-Galactose:Nad+ 1-Oxidoreductase (EC 1.1.1.122, 1.1.1.316), encoded by ppsc:EHS13_06535.
- Glucurone + 2 H2O + NAD <=> D-Glucarate + NADH + 3 H+ in the cytosol. D-Glucuronolactone:NAD+ oxidoreductase (EC 1.2.1.3), encoded by ssm:Spirs_0789.

acetyl-CoA fermentation to butanoate II
- 3-Hydroxybutanoyl-CoA + NADP <=> NADPH + H+ + Acetoacetyl-CoA in the cytosol. (S)-3-Hydroxybutanoyl-CoA:NADP+ oxidoreductase (EC 1.1.1.157, 1.1.1.36), encoded by spoa:EQM13_05485 or crs:FQB35_01040.

Toluene degradation
- Benzylsuccinate + Succinyl-CoA <=> Benzylsuccinyl-CoA + Succinate in the cytosol. rxn03868 (EC 2.8.3.15), encoded by dgi:Desgi_0646.

Phenylpropanoid biosynthesis
- 5-Hydroxyferuloyl-CoA + S-Adenosyl-L-methionine <=> Sinapoyl-CoA + S-Adenosyl-homocysteine + H+ in the cytosol. S-Adenosyl-L-Methionine:Caffeoyl-Coa 3-O-Methyltransferase (EC 2.1.1.104), encoded by bce:BC4378.
- beta-D-Glucosyl-2-coumarinate + H2O <=> 2-Coumarinate + beta-D-Glucose in the cytosol. Beta-D-Glucosyl-2-Coumarinate Glucohydrolase (EC 3.2.1.21), encoded by noa:BKM31_32915.

Ether lipid metabolism
- Plasmenylethanolamine + H2O <=> Aminoethanol + 2-Acyl-1-(1-alkenyl)-sn-glycero-3-phosphate + H+ in the cytosol. R07385 (EC 3.1.4.4), encoded by bum:AXG89_21185.

enterobacterial common antigen biosynthesis
- UDP-N-acetylglucosamine + Undecaprenylphosphate <=> Undecaprenyl diphospho N-acetyl-glucosamine + UMP in the cytosol. Udp-N-Acetyl-D-Glucosamine:Undecaprenyl-Phosphate N-Acetyl-D-Glucosamine Phosphotransferase (EC 2.7.8.33), encoded by abut:Ami103574_15435.

C5-Branched dibasic acid metabolism
- S-Citramalate + Succinyl-CoA <=> L-Citramalyl-CoA + Succinate in the cytosol. Succinyl-CoA:citramalate CoA-transferase (EC 2.8.3.7), encoded by cag:Cagg_1330.

Carbon fixation pathways in prokaryotes
- Succinyl-CoA + L-Malate <=> Malyl-CoA + Succinate in the cytosol. Succinyl-Coa:Malate Coa-Transferase (EC 2.8.3.-, 2.8.3.22), encoded by cag:Cagg_1330.

Cyanoamino acid metabolism
- H2O + (R)-Prunasin <=> Mandelonitrile + ALPHA-D-GLUCOSE in the cytosol. (R)-Prunasin beta-D-glucohydrolase (EC 3.2.1.118), encoded by noa:BKM31_32915.
- (R)-Prunasin + ALPHA-D-GLUCOSE <=> (R)-Amygdalin + H2O in the cytosol. amygdalin beta-glucosidase (EC 3.2.1.117), encoded by noa:BKM31_32915.

lactose degradation II
- 3-Ketolactose + H2O <=> 3-Keto-beta-D-galactose + beta-D-Glucose in the cytosol. 3-Ketolactose Hydrolase (EC 3.2.1.23), encoded by soi:I872_08150.

superpathway of (Kdo)2-lipid A biosynthesis
- D-Ribulose5-phosphate <=> D-Arabinose5-phosphate in the cytosol. D-Arabinose-5-Phosphate Aldose-Ketose-Isomerase (EC 5.3.1.13), encoded by bapi:BBC0122_005910.

S-methyl-5'-thioadenosine degradation III
- 5-Methylthioadenosine + H2O + H+ <=> 5'-Deoxy-5'-methylthioinosine + NH3 in the cytosol. S-Methyl-5'-Thioadenosine Amidohydrolase (EC 3.5.4.31), encoded by amic:Ami3637_02220.

L-lysine biosynthesis I
- Pyruvate + L-Aspartate4-semialdehyde => Dihydrodipicolinate + 2 H2O + H+ in the cytosol. L-Aspartate-4-Semialdehyde Hydro-Lyase (Adding Pyruvate And Cyclizing) (EC 4.2.1.52), no gene assigned.

mevalonate pathway II (archaea)
- H+ + 5-phosphomevalonate => Isopentenyl phosphate + H2O + CO2 in the cytosol. phosphomevalonate decarboxylase, no gene assigned.

4-aminophenol degradation
- p-Aminophenol + H2O + H+ <=> Quinol + NH3 in the cytosol. benzene-1,4-diol synthase (EC 3.5.4.-), no gene assigned.

poly(ribitol phosphate) wall teichoic acid biosynthesis I (B. subtilis)
- UDP-N-acetyl-D-mannosamine + Undecaprenyl diphospho N-acetyl-glucosamine <=> N-Acetyl-beta-D-mannosaminyl-1,4-N-acetyl-D- glucosaminyldiphosphoundecaprenol + UDP in the cytosol. Udp-N-Acetyl-D-Mannosamine:N-Acetyl-Beta-D-Glucosaminyldiphosphoundecaprenol Beta-1,4-N-Acetylmannosaminyltransferase (EC 2.4.1.187), no gene assigned.

archaetidylserine and archaetidylethanolamine biosynthesis
- 8 NAD(P)+ + (2S)-2,3-bis{[(3R,7R,11R)-3,7,11,15-tetramethylhexadecyl]oxy}propyl phosphate <=> 2,3-Bis-O-(geranylgeranyl)glycerol 1-phosphate + 8 NADH-P-OR-NOP + 8 H+ in the cytosol. rxn46348_c (EC 1.3.1.101), no gene assigned.
- 16 Oxidized-ferredoxins + (2S)-2,3-bis{[(3R,7R,11R)-3,7,11,15-tetramethylhexadecyl]oxy}propyl phosphate <=> 16 Reduced-ferredoxins + 16 H+ + 2,3-Bis-O-(geranylgeranyl)glycerol 1-phosphate in the cytosol. rxn45744_c, no gene assigned.

nitrate reduction I (denitrification)
- Nitrite [extracellular] + Nitrate [extracellular] <=> Nitrate [cytosol] + Nitrite [cytosol]. nitrate transport in via nitrite antiport, no gene assigned.

pyoverdine I biosynthesis
- L-2,4-Diaminobutyrate + 2 N5-formyl-N5-hydroxy-L-ornithine + 11 ATP + L-Glutamate + L-Lysine + L-Arginine + 2 L-Serine + L-Tyrosine + 2 L-Threonine <=> ferribactin + H2O + 11 PPi + 11 AMP + 22 H+ in the cytosol. rxn42091_c, no gene assigned.
- 2 N5-formyl-N5-hydroxy-L-ornithine + L-Glutamate + L-Lysine + L-Arginine + 2 L-Serine + L-Tyrosine + 2 L-Threonine + L-2,4-Diaminobutyrate <=> ferribactin + 12 H2O in the cytosol. RXN-11126, no gene assigned.

iron reduction and absorption
- 2 Fe2+ [extracellular] <=> 2 Fe2+ [cytosol]. RXN-9458.ce, no gene assigned.

assimilatory sulfate reduction II
- 3 H2O + H2S + 6 Oxidized-ferredoxins <=> 6 H+ + Sulfite + 6 Reduced-ferredoxins in the cytosol. SULFITE-REDUCTASE-FERREDOXIN-RXN (EC 1.8.7.1), no gene assigned.

Bisphenol degradation
- H2O + 4-Hydroxyphenylacetate <=> Acetate + Quinol in the cytosol. aryl-ester hydrolase (EC 3.1.1.-, 3.1.1.2), no gene assigned.

L-methionine biosynthesis IV (archaea)
- 3 H+ + H2S + L-Aspartate4-semialdehyde + 2 Reduced-ferredoxins <=> H2O + Homocysteine + 2 Oxidized-ferredoxins in the cytosol. rxn41427_c (EC 2.8.1.m), no gene assigned.

rubber biosynthesis
- Isopentenyldiphosphate + Farnesyldiphosphate => trans,trans,cis-Geranylgeranyl diphosphate + PPi + H+ in the cytosol. Farnesyl Diphosphate:Isopentenyl Diphosphate Farnesyl Cistransferase (EC 2.5.1.-), no gene assigned.

nitrite-dependent anaerobic methane oxidation
- 2 NO <=> N2 + O2 in the cytosol. R09996, no gene assigned.

nitrogen fixation II (flavodoxin)
- 6 Reduced-flavodoxins + H2O + ATP + 7 H+ + N2 <=> 6 Oxidized-flavodoxins + ADP + Phosphate + 2 NH3 in the cytosol. Reduced Flavodoxin:Dinitrogen Oxidoreductase (Atp-Hydrolysing) (EC 1.19.6.1), no gene assigned.

nitrogen fixation I (ferredoxin)
- 16 H2O + 16 ATP + N2 + 8 Reduced-ferredoxins <=> 16 ADP + 16 Phosphate + 2 NH3 + 6 H+ + H2 + 8 Oxidized-ferredoxins in the cytosol. NITROGENASE-RXN (EC 1.18.6.1), no gene assigned.